# Amino sugar and nucleotide sugar metabolism - Turicibacter sanguinis
KEGG pathway tsg00520
Organism: Turicibacter sanguinis (Prokaryotes > Bacteria > other Bacillota > Turicibacter)
Genes are placed on KEGG's reference pathway by orthology. The organism may not use every step.
Class: Metabolism > Glycan biosynthesis and metabolism

[UDP-MurNAc biosynthesis, Fru-6P => UDP-MurNAc (module M00995, complete in this genome)]
1) D-Fructose 6-phosphate => D-Glucosamine 6-phosphate. L-Glutamine + D-Fructose 6-phosphate <=> L-Glutamate + D-Glucosamine 6-phosphate (R00768, EC 2.6.1.16). Catalysed by glutamine---fructose-6-phosphate transaminase (isomerizing): glmS (HLK68_05720).
2) D-Glucosamine 6-phosphate <=> alpha-D-Glucosamine 1-phosphate. alpha-D-Glucosamine 1-phosphate <=> D-Glucosamine 6-phosphate (R02060, EC 5.4.2.10). Catalysed by phosphoglucosamine mutase: HLK68_05715.
3) alpha-D-Glucosamine 1-phosphate => N-Acetyl-alpha-D-glucosamine 1-phosphate. Acetyl-CoA + alpha-D-Glucosamine 1-phosphate <=> CoA + N-Acetyl-alpha-D-glucosamine 1-phosphate (R05332, EC 2.3.1.157). Catalysed by bifunctional UDP-N-acetylglucosamine pyrophosphorylase / glucosamine-1-phosphate N-acetyltransferase: glmU (HLK68_04320).
4) N-Acetyl-alpha-D-glucosamine 1-phosphate => UDP-N-acetyl-alpha-D-glucosamine. UTP + N-Acetyl-alpha-D-glucosamine 1-phosphate <=> Diphosphate + UDP-N-acetyl-alpha-D-glucosamine (R00416, EC 2.7.7.23). Catalysed by bifunctional UDP-N-acetylglucosamine pyrophosphorylase / glucosamine-1-phosphate N-acetyltransferase: glmU.
5) UDP-N-acetyl-alpha-D-glucosamine => UDP-N-acetyl-3-(1-carboxyvinyl)-D-glucosamine. Phosphoenolpyruvate + UDP-N-acetyl-alpha-D-glucosamine <=> UDP-N-acetyl-3-(1-carboxyvinyl)-D-glucosamine + Orthophosphate (R00660, EC 2.5.1.7). Catalysed by UDP-N-acetylglucosamine 1-carboxyvinyltransferase: HLK68_03625.
6) UDP-N-acetyl-3-(1-carboxyvinyl)-D-glucosamine => UDP-N-acetylmuramate. UDP-N-acetylmuramate + NAD+ <=> UDP-N-acetyl-3-(1-carboxyvinyl)-D-glucosamine + NADH + H+ (R03191, EC 1.3.1.98). Catalysed by UDP-N-acetylmuramate dehydrogenase: murB (HLK68_13475). Alternatively: UDP-N-acetylmuramate + NADP+ <=> UDP-N-acetyl-3-(1-carboxyvinyl)-D-glucosamine + NADPH + H+ (R03192, EC 1.3.1.98). Catalysed by UDP-N-acetylmuramate dehydrogenase: murB.

[UDP-Glc biosynthesis, Glc => UDP-Glc (module M00549, complete in this genome)]
1) alpha-D-Glucose => alpha-D-Glucose 6-phosphate. ATP + alpha-D-Glucose <=> ADP + alpha-D-Glucose 6-phosphate (R01786, EC 2.7.1.2). Catalysed by glucokinase: HLK68_02575, HLK68_04685, HLK68_10550.
2) alpha-D-Glucose 6-phosphate <=> D-Glucose 1-phosphate. D-Glucose 1-phosphate <=> alpha-D-Glucose 6-phosphate (R00959, EC 5.4.2.2). Catalysed by phosphoglucomutase: HLK68_08475.
3) D-Glucose 1-phosphate <=> UDP-glucose. UTP + D-Glucose 1-phosphate <=> Diphosphate + UDP-glucose (R00289, EC 2.7.7.9). Catalysed by UTP--glucose-1-phosphate uridylyltransferase: galU (HLK68_01730), galU (HLK68_01900), galU (HLK68_03905).

[UDP-Gal biosynthesis, Gal => UDP-Gal (module M00554, complete in this genome)]
1) alpha-D-Galactose => alpha-D-Galactose 1-phosphate. ATP + alpha-D-Galactose <=> ADP + alpha-D-Galactose 1-phosphate (R01092, EC 2.7.1.6). Catalysed by galactokinase: HLK68_08755.
2) alpha-D-Galactose 1-phosphate <=> UDP-alpha-D-galactose. UDP-glucose + alpha-D-Galactose 1-phosphate <=> D-Glucose 1-phosphate + UDP-alpha-D-galactose (R00955, EC 2.7.7.12). Catalysed by UDPglucose--hexose-1-phosphate uridylyltransferase: galT (HLK68_08760).

[Further reactions]
* D-Fructose 6-phosphate <=> D-Mannose 6-phosphate. D-Mannose 6-phosphate <=> D-Fructose 6-phosphate (R00772, EC 5.3.1.8). Catalysed by mannose-6-phosphate isomerase: HLK68_02635, HLK68_04655.
* UDP-glucose <=> UDP-alpha-D-galactose (R00291, EC 5.1.3.2). Catalysed by UDP-glucose 4-epimerase: galE (HLK68_06805), galE (HLK68_08765), galE (HLK68_10820).
* D-Glucosamine 6-phosphate => D-Fructose 6-phosphate. D-Glucosamine 6-phosphate + H2O <=> D-Fructose 6-phosphate + Ammonia (R00765, EC 3.5.99.6). Catalysed by glucosamine-6-phosphate deaminase: nagB (HLK68_00835), nagB (HLK68_06355).
* N-Acetyl-D-mannosamine 6-phosphate <=> N-Acetyl-D-glucosamine 6-phosphate. N-Acetyl-D-glucosamine 6-phosphate <=> N-Acetyl-D-mannosamine 6-phosphate (R02087, EC 5.1.3.9). Catalysed by N-acylglucosamine-6-phosphate 2-epimerase: HLK68_00805.
* N-Acetyl-D-glucosamine 6-phosphate => D-Glucosamine 6-phosphate. N-Acetyl-D-glucosamine 6-phosphate + H2O <=> D-Glucosamine 6-phosphate + Acetate (R02059, EC 3.5.1.25). Catalysed by N-acetylglucosamine-6-phosphate deacetylase: nagA (HLK68_06350), nagA (HLK68_13400).
* N-Acetyl-D-glucosamine => N-Acetyl-D-glucosamine 6-phosphate. Protein N(pi)-phospho-L-histidine + N-Acetyl-D-glucosamine <=> Protein histidine + N-Acetyl-D-glucosamine 6-phosphate (R05199, EC 2.7.1.193). Catalysed by sugar PTS system EIIA component: HLK68_01095; N-acetylglucosamine PTS system EIICBA or EIICB component: HLK68_06360.
* N-Acetylmuramate => N-Acetylmuramic acid 6-phosphate. N-Acetylmuramate + Protein N(pi)-phospho-L-histidine <=> N-Acetylmuramic acid 6-phosphate + Protein histidine (R08559, EC 2.7.1.192). Catalysed by sugar PTS system EIIA component: HLK68_01095.
* alpha-D-Glucose 6-phosphate <=> beta-D-Fructose 6-phosphate (R02740, EC 5.3.1.9). Catalysed by glucose-6-phosphate isomerase: HLK68_01280.
* alpha-D-Glucose 6-phosphate <=> D-Fructose 6-phosphate (R13199, EC 5.3.1.9). Catalysed by glucose-6-phosphate isomerase: HLK68_01280.
* D-Glucose 1-phosphate <=> ADP-glucose. ATP + D-Glucose 1-phosphate <=> Diphosphate + ADP-glucose (R00948, EC 2.7.7.27). Catalysed by glucose-1-phosphate adenylyltransferase: HLK68_08910, HLK68_09375.
* D-Fructose => D-Fructose 6-phosphate. ATP + D-Fructose <=> ADP + D-Fructose 6-phosphate (R00760, EC 2.7.1.4). Catalysed by fructokinase: HLK68_09235.
* D-Glucose => alpha-D-Glucose 6-phosphate. Protein N(pi)-phospho-L-histidine + D-Glucose <=> Protein histidine + alpha-D-Glucose 6-phosphate (R02738, EC 2.7.1.199). Catalysed by sugar PTS system EIIA component: HLK68_01095; glucose PTS system EIICBA or EIICB component: HLK68_01100, HLK68_10990.
* N-Acetyl-D-galactosamine => N-Acetyl-D-galactosamine 6-phosphate. N-Acetyl-D-galactosamine + Protein N(pi)-phospho-L-histidine <=> N-Acetyl-D-galactosamine 6-phosphate + Protein histidine (R08366, EC 2.7.1.-). Catalysed by N-acetylgalactosamine PTS system EIIA component: HLK68_12265; N-acetylgalactosamine PTS system EIIB component: agaB (HLK68_12270); N-acetylgalactosamine PTS system EIIC component: HLK68_12275; N-acetylgalactosamine PTS system EIID component: HLK68_12280.
* D-Galactosamine => D-Galactosamine 6-phosphate. D-Galactosamine + Protein N(pi)-phospho-L-histidine <=> D-Galactosamine 6-phosphate + Protein histidine (R08367, EC 2.7.1.-). Catalysed by N-acetylgalactosamine PTS system EIIA component: HLK68_12265.

[Modules complete in this genome]
* UDP-Glc biosynthesis, Glc => UDP-Glc (M00549)
* UDP-Gal biosynthesis, Gal => UDP-Gal (M00554)
* UDP-GlcNAc biosynthesis, prokaryotes, Fru-6P => UDP-GlcNAc (M00909)
* UDP-MurNAc biosynthesis, Fru-6P => UDP-MurNAc (M00995)
